Organism: Mycolicibacterium anyangense. Proteins placed by automatic annotation (unreviewed entries).

Sub-pathway: 7,8-dihydroneopterin triphosphate from GTP
Step 1 of 1: GTP cyclohydrolase I (EC 3.5.4.16). Genes: folE (MANY_33550, A0A6N4WBW9)
  GTP + H2O = 7,8-dihydroneopterin 3'-triphosphate + formate + H(+) [RHEA:17473]

Pathway: 7,8-dihydroneopterin triphosphate biosynthesis (cofactor biosynthesis) in Mycolicibacterium anyangense.
